communityA_557855_3_modelXA_525362_3_model (LuisSoares/MMinte): Reactions with no subsystem (part 6 of 12)
Organism: Mitsuaria sp. H24L5A
2166 reactions and 1193 genes.

860. Acylneuraminyl hydrolase
   Neu5Ac + GT1b <=> H2O + GQ1  (cytosol_0)
   Genes: (fig|557855.3.peg.2527) or (fig|557855.3.peg.609) or (fig|557855.3.peg.2712) or (fig|557855.3.peg.1776)

861. Creatinine iminohydrolase
   H2O + H + Creatinine <=> NH3 + N Methylhydantoin  (cytosol_0)
   Genes: (fig|557855.3.peg.5252) or (fig|557855.3.peg.376)

862. S hydroxymethylglutathione dehydrogenase
   NAD + S Hydroxymethylglutathione <=> NADH + H + S Formylglutathione  (cytosol_0)
   Genes: fig|557855.3.peg.4765

863. S hydroxymethylglutathione NADP oxidoreductase
   NADP + S Hydroxymethylglutathione <=> NADPH + H + S Formylglutathione  (cytosol_0)
   Genes: fig|557855.3.peg.4765

864. ATP nucleoside phosphate phosphotransferase
   ATP + Nucleoside phosphate <=> ADP + NDP  (cytosol_0)
   Genes: fig|557855.3.peg.1787

865. R08191
   H2O + 7Z 10Z 13Z 16Z Docosatetraenoyl CoA <=> CoA + 2 H + Adrenic acid  (cytosol_0)
   Genes: fig|557855.3.peg.3558

866. diphosphate phosphohydrolase
   H2O + PPi => 2 Phosphate + H  (cytosol_0)
   Genes: fig|557855.3.peg.4525

867. R01647
   2 4 Dihydroxyhept 2 enedioate => Pyruvate + 4 Oxobutanoate  (cytosol_0)
   Genes: fig|557855.3.peg.5325

868. Succinate semialdehyde NADP oxidoreductase
   H2O + NADP + 4 Oxobutanoate => NADPH + Succinate + 2 H  (cytosol_0)
   Genes: fig|557855.3.peg.4707

869. Succinate semialdehyde NAD oxidoreductase
   H2O + NAD + 4 Oxobutanoate => NADH + Succinate + 2 H  (cytosol_0)
   Genes: fig|557855.3.peg.4707

870. diacylglycerol kinase n C14 1
   ATP + 1 2 Diacyl sn glycerol ditetradec 7 enoyl <=> ADP + 1 2 ditetradec 7 enoyl sn glycerol 3 phosphate  (cytosol_0)
   Genes: fig|557855.3.peg.4521

871. cis 2 Chloro 4 carboxymethylenebut 2 en 1 4 olide cis trans isomerase
   cis 2 Chlorodienelactone <=> trans 2 Chlorodienelactone  (cytosol_0)
   Genes: fig|557855.3.peg.4283

872. Kievitone hydrate hydro lyase
   Kievitone hydrate <=> H2O + Kievitone  (cytosol_0)
   Genes: fig|557855.3.peg.2078

873. 3 Hydroxy L kynurenine hydrolase
   H2O + 3 Hydroxy L kynurenine => L Alanine + H + 3 Hydroxyanthranilate  (cytosol_0)
   Genes: fig|557855.3.peg.5022

874. R02670
   4 O2 + 2 3 Hydroxyanthranilate <=> 2 H2O2 + 2 H + 2 O2 + Cinnavalininate  (cytosol_0)
   Genes: (fig|557855.3.peg.145) or (fig|557855.3.peg.528) or (fig|557855.3.peg.4451)

875. R07890
   NAD + 3 Hydroxy OPC8 CoA <=> NADH + H + 3 Oxo OPC8 CoA  (cytosol_0)
   Genes: (fig|557855.3.peg.1104) or (fig|557855.3.peg.3667) or (fig|557855.3.peg.2746)

876. sinapoyl aldehyde NAD oxidoreductase
   H2O + NAD + Sinapaldehyde <=> NADH + 2 H + Sinapate  (cytosol_0)
   Genes: fig|557855.3.peg.4341

877. sinapoyl aldehyde NADP oxidoreductase
   H2O + NADP + Sinapaldehyde <=> NADPH + 2 H + Sinapate  (cytosol_0)
   Genes: fig|557855.3.peg.4341

878. Maltose alpha D glucosylmutase
   Maltose <=> TRHL  (cytosol_0)
   Genes: fig|557855.3.peg.2369

879. alpha amino acid NAD oxidoreductase deaminating
   H2O + NAD + alpha Amino acid <=> NADH + NH3 + 2 Oxo acid  (cytosol_0)
   Genes: fig|557855.3.peg.2559

880. L amino aicd NAD oxidoreductase deaminating
   H2O + NAD + L Amino acid <=> NADH + NH3 + 2 Oxo acid  (cytosol_0)
   Genes: fig|557855.3.peg.2559

881. alpha amino acid NADP oxidoreductase deaminating
   H2O + NADP + alpha Amino acid <=> NADPH + NH3 + 2 Oxo acid  (cytosol_0)
   Genes: fig|557855.3.peg.2559

882. Glycerophosphodiester phosphodiesterase
   H2O + Glycerophosphoglycerol => H + Glycerol 3 phosphate + Glycerol  (cytosol_0)
   Genes: (fig|557855.3.peg.2610) or (fig|557855.3.peg.4101)

883. sn glycerol 3 phosphate ubiquinone 8 oxidoreductase
   Glycerol 3 phosphate + Ubiquinone 8 => Glycerone phosphate + Ubiquinol 8  (cytosol_0)
   Genes: fig|557855.3.peg.1133

884. R05593
   H2O + 6 Oxo 2 hydroxycyclohexane 1 carboxyl CoA <=> H + 3 Hydroxypimelyl CoA  (cytosol_0)
   Genes: fig|557855.3.peg.3558

885. ATP shikimate 3 phosphotransferase
   ATP + Shikimate <=> ADP + H + 3 phosphoshikimate  (cytosol_0)
   Genes: fig|557855.3.peg.112

886. guanosine 3 5 bisdiphosphate 3 diphosphohydrolase
   H2O + Guanosine 3 5 bisdiphosphate => PPi + GDP  (cytosol_0)
   Genes: fig|557855.3.peg.1280

887. Fe2 NAD oxidoreductase
   NAD + H + 2 Fe2 <=> NADH + 2 fe3  (cytosol_0)
   Genes: (fig|557855.3.peg.4452) or (fig|557855.3.peg.368)

888. FeII oxygen oxidoreductase
   O2 + 4 H + 4 Fe2 <=> 2 H2O + 4 fe3  (cytosol_0)
   Genes: (fig|557855.3.peg.4452) or (fig|557855.3.peg.368)

889. NIRBD RXNc
   3 NADH + 5 H + Nitrite => 2 H2O + 3 NAD + NH3  (cytosol_0)
   Genes: unknown gene and (fig|557855.3.peg.200) and (fig|557855.3.peg.201)

890. FMNH2 dependent monooxygenase sulfoacetate
   O2 + FMNH2 + Sulfoacetate => H2O + Glyoxalate + FMN + H + Sulfite  (cytosol_0)
   Genes: (fig|557855.3.peg.2002) or (fig|557855.3.peg.1241)

891. galactarate hydro lyase 5 dehydro 4 deoxy D glucarate forming
   D Mucic acid => H2O + 5 Dehydro 4 deoxy D glucarate  (cytosol_0)
   Genes: (fig|557855.3.peg.592) or ((fig|557855.3.peg.4431) or (fig|557855.3.peg.1744))

892. 5 Dehydro 4 deoxy D glucarate hydro lyase decarboxylating
   H + 5 Dehydro 4 deoxy D glucarate => H2O + CO2 + 2 5 Dioxopentanoate  (cytosol_0)
   Genes: (fig|557855.3.peg.589) or (fig|557855.3.peg.5227)

893. 1 Pyrroline 4 hydroxy 2 carboxylate aminohydrolase decyclizing
   NH3 + 2 5 Dioxopentanoate => H2O + H + 1 Pyrroline 4 hydroxy 2 carboxylate  (cytosol_0)
   Genes: fig|557855.3.peg.375

894. 2 5 dioxopentanoate NADP 5 oxidoreductase
   H2O + NADP + 2 5 Dioxopentanoate => NADPH + 2 Oxoglutarate + 2 H  (cytosol_0)
   Genes: fig|557855.3.peg.4774

895. R04049
   NAD + 2 Deoxy D gluconate <=> NADH + H + 3 Dehydro 2 deoxy D gluconate  (cytosol_0)
   Genes: fig|557855.3.peg.1579

896. 1D myo Inositol 1 phosphate phosphohydrolase
   H2O + Inositol 1 phosphate => Phosphate + L Inositol  (cytosol_0)
   Genes: fig|557855.3.peg.620

897. 1 4 Hydroxyphenyl 2 methylaminoethanol hydro lyase
   1 4 Hydroxyphenyl 2 methylaminoethanol <=> Methanamine + 4 Hydroxyphenylacetaldehyde  (cytosol_0)
   Genes: (fig|557855.3.peg.4192) or (fig|557855.3.peg.261)

898. R03790
   NAD + R Mandelate <=> NADH + H + Benzoylformate  (cytosol_0)
   Genes: fig|557855.3.peg.2741

899. ATP AMP phosphotransferase
   ATP + AMP + H <=> 2 ADP  (cytosol_0)
   Genes: fig|557855.3.peg.1547

900. dCMP aminohydrolase
   H2O + H + dCMP => NH3 + dUMP  (cytosol_0)
   Genes: fig|557855.3.peg.4865

901. hydroxycinnamoyl CoA anthocyanidin 3 5 diglucoside 5 O glucoside 6 O hydroxycinnamoyltransferase
   4 Coumaroyl CoA + Pelargonin <=> CoA + Pelargonidin 3 O beta D glucoside 5 O 6 coumaroyl beta D glucoside  (cytosol_0)
   Genes: fig|557855.3.peg.3713

902. Dodecanoyl acyl carrier protein malonyl CoA C acyltransferasedecarboxylating oxoacyl and enoyl reducing
   NADH + 2 H + 2E Dodecenoyl acp => NAD + Dodecanoyl ACP  (cytosol_0)
   Genes: (fig|557855.3.peg.4324) or (fig|557855.3.peg.4454)

903. L Histidinol phosphate phosphohydrolase
   H2O + L histidinol phosphate => Phosphate + L Histidinol  (cytosol_0)
   Genes: fig|557855.3.peg.808

904. L Histidinol NAD oxidoreductase
   NAD + L Histidinol <=> NADH + H + L Histidinal  (cytosol_0)
   Genes: (fig|557855.3.peg.4806) or (fig|557855.3.peg.4806)

905. L histidinal NAD oxidoreductase
   H2O + NAD + L Histidinal => NADH + 2 H + L Histidine  (cytosol_0)
   Genes: (fig|557855.3.peg.4806) or (fig|557855.3.peg.4806)

906. NAD dependent threonine 4 phosphate dehydrogenase
   NAD + 4 Phosphonooxy threonine <=> NADH + H + 2 Amino 3 oxo 4 phosphonooxybutyrate  (cytosol_0)
   Genes: (fig|557855.3.peg.758) or (fig|557855.3.peg.758)

907. R07406
   H + 2 Amino 3 oxo 4 phosphonooxybutyrate => CO2 + 3 Amino 2 oxopropyl phosphate  (cytosol_0)
   Genes: fig|557855.3.peg.758

908. 4 phosphonooxythreonine NAD oxidoreductase
   NAD + 4 Phosphonooxy threonine <=> NADH + CO2 + 3 Amino 2 oxopropyl phosphate  (cytosol_0)
   Genes: fig|557855.3.peg.758

909. R06970
   H2O + H + Cyromazine <=> NH3 + N Cyclopropylammeline  (cytosol_0)
   Genes: fig|557855.3.peg.4865

910. R06971
   H2O + H + N Cyclopropylammeline <=> NH3 + N Cyclopropylammelide  (cytosol_0)
   Genes: fig|557855.3.peg.4865

911. R06972
   H2O + H + N Cyclopropylammelide <=> Cyanuric acid + Cyclopropylamine  (cytosol_0)
   Genes: fig|557855.3.peg.4865

912. R08086
   H2O + NAD + Geranial <=> NADH + 2 H + Geranic acid  (cytosol_0)
   Genes: fig|557855.3.peg.2741

913. R08188
   H2O + Nervonoyl CoA <=> CoA + 2 H + Nervonic acid  (cytosol_0)
   Genes: fig|557855.3.peg.3558

914. methionyl aminopeptidase
   H2O + gly pro L => Glycine + L Proline  (cytosol_0)
   Genes: ((fig|557855.3.peg.3379) or (fig|557855.3.peg.4396)) or (fig|557855.3.peg.2248) or (fig|557855.3.peg.1408) or (fig|557855.3.peg.56) or (fig|557855.3.peg.2656) or (fig|557855.3.peg.56)

915. R07418
   H2O + NADP + gamma glutamyl gamma butyraldehyde => NADPH + 2 H + gamma Glutamyl GABA  (cytosol_0)
   Genes: fig|557855.3.peg.2741

916. 2 Deoxyguanosine 5 monophosphate phosphohydrolase
   H2O + dGMP => Phosphate + Deoxyguanosine  (cytosol_0)
   Genes: (fig|557855.3.peg.631) or (fig|557855.3.peg.170)

917. FACOAL150anteiso
   ATP + CoA + fa4 => PPi + AMP + fa4coa  (cytosol_0)
   Genes: (fig|557855.3.peg.1014) or (fig|557855.3.peg.3346) or (fig|557855.3.peg.4215) or (fig|557855.3.peg.4301) or (fig|557855.3.peg.419) or (fig|557855.3.peg.96) or (fig|557855.3.peg.3789) or (fig|557855.3.peg.5016) or (fig|557855.3.peg.1642)

918. L Arabinose aldose ketose isomerase
   L Arabinose <=> L Ribulose  (cytosol_0)
   Genes: (fig|557855.3.peg.1742) or (fig|557855.3.peg.646)

919. GTP 7 8 8 9 dihydrolase diphosphate forming
   3 H2O + GTP => PPi + Formate + 3 H + 2 5 Diamino 6 5 phosphoribosylamino 4 pyrimidineone  (cytosol_0)
   Genes: (fig|557855.3.peg.5252) or (fig|557855.3.peg.376)

920. 2 5 Diamino 6 hydroxy 4 5 phosphoribosylamino pyrimidine 2 aminohydrolase
   H2O + H + 2 5 Diamino 6 5 phosphoribosylamino 4 pyrimidineone => NH3 + 5 Amino 6 5 phosphoribosylaminouracil  (cytosol_0)
   Genes: ((fig|557855.3.peg.375) and (fig|557855.3.peg.375)) or (fig|557855.3.peg.2015)

921. 5 amino 6 5 phosphoribitylaminouracil NADP 1 oxidoreductase
   NADP + 5 Amino 6 5 phosphoribitylaminouracil <=> NADPH + H + 5 Amino 6 5 phosphoribosylaminouracil  (cytosol_0)
   Genes: (fig|557855.3.peg.375) or (fig|557855.3.peg.375)

922. Sphingomyelin cholinephosphohydrolase
   H2O + Sphingomyelin <=> H + Ceramide + Phosphocholine  (cytosol_0)
   Genes: fig|557855.3.peg.1705

923. 2 Phosphonoacetaldehyde phosphonohydrolase
   H2O + Phosphonoacetaldehyde => Phosphate + H + Acetaldehyde  (cytosol_0)
   Genes: fig|557855.3.peg.728

924. isopentadecanoyl Diacylglycerol kinase
   ATP + 1 2 Diisopentadecanoyl sn glycerol <=> ADP + 1 2 diisopentadecanoyl sn glycerol 3 phosphate  (cytosol_0)
   Genes: fig|557855.3.peg.4521

925. sn Glycero 3 phosphocholine glycerophosphohydrolase
   H2O + Glycerophosphocholine => H + Glycerol 3 phosphate + Choline  (cytosol_0)
   Genes: (fig|557855.3.peg.2610) or (fig|557855.3.peg.4101)

926. R08558
   NADP + Choline <=> NADPH + H + Betaine aldehyde  (cytosol_0)
   Genes: fig|557855.3.peg.2088

927. R08557
   NAD + Choline <=> NADH + H + Betaine aldehyde  (cytosol_0)
   Genes: ((fig|557855.3.peg.2657) or (fig|557855.3.peg.2296) or (fig|557855.3.peg.794) or (fig|557855.3.peg.225)) or (fig|557855.3.peg.2088)

928. CDP 3 6 dideoxy D glucose 2 epimerase
   CDPparatose <=> CDPtyvelose  (cytosol_0)
   Genes: fig|557855.3.peg.1748

929. S Hydroxydecanoyl CoA hydro lyase
   S Hydroxydecanoyl CoA <=> H2O + 2E Decenoyl CoA  (cytosol_0)
   Genes: (fig|557855.3.peg.186) or (fig|557855.3.peg.3571) or (fig|557855.3.peg.1104) or (fig|557855.3.peg.58) or (fig|557855.3.peg.5019) or (fig|557855.3.peg.3390) or (fig|557855.3.peg.3667)

930. diacylglycerol kinase n C18 1
   ATP + 1 2 Diacyl sn glycerol dioctadec 11 enoyl <=> ADP + 1 2 dioctadec 11 enoyl sn glycerol 3 phosphate  (cytosol_0)
   Genes: fig|557855.3.peg.4521

931. diacylglycerol kinase n C16 0
   ATP + 1 2 Diacyl sn glycerol dihexadecanoyl <=> ADP + 1 2 dihexadecanoyl sn glycerol 3 phosphate  (cytosol_0)
   Genes: fig|557855.3.peg.4521

932. S 3 Hydroxydodecanoyl CoA hydro lyase
   S 3 Hydroxydodecanoyl CoA <=> H2O + 2E Dodecenoyl CoA  (cytosol_0)
   Genes: (fig|557855.3.peg.186) or (fig|557855.3.peg.3571) or (fig|557855.3.peg.1104) or (fig|557855.3.peg.58) or (fig|557855.3.peg.5019) or (fig|557855.3.peg.3390) or (fig|557855.3.peg.3667)

933. FMN dependent monooxygenase hexanesulfonate
   O2 + FMNH2 + hexanesulfonate => H2O + FMN + H + Sulfite + hexanal  (cytosol_0)
   Genes: (fig|557855.3.peg.2002) or (fig|557855.3.peg.1241)

934. hydroxycinnamoyl CoA anthocyanidin 3 5 diglucoside 5 O glucoside 6 O hydroxycinnamoyltransferase
   Caffeoyl CoA + Cyanin <=> CoA + Cyanidin 3 glucoside 5 caffeoylglucoside  (cytosol_0)
   Genes: fig|557855.3.peg.3713

935. 14 methyl trans pentadec 2 enoyl ACP NAD oxidoreductase A specific
   NADH + H + 14 methyl trans pentadec 2 enoyl ACP => NAD + 14 methyl pentadecanoyl ACP  (cytosol_0)
   Genes: (fig|557855.3.peg.4324) or (fig|557855.3.peg.4454)

936. Undecaprenyl diphospho N acetylmuramoyl N acetylglucosamine
   ATP + NH3 + Undecaprenyl diphospho N acetylmuramoyl N acetylglucosamine L alanyl D glutamyl L lysyl D alanyl D alanine => ADP + Phosphate + H + Undecaprenyl diphospho N acetylmuramoyl N acetylglucosamine L alanyl D glutaminyl L lysyl D alanyl D alanine  (cytosol_0)
   Genes: fig|557855.3.peg.4296

937. 5 aminolevulinate hydro lyase adding 5 aminolevulinate and cyclizing porphobilinogen forming
   2 5 Aminolevulinate => 2 H2O + H + Porphobilinogen  (cytosol_0)
   Genes: fig|557855.3.peg.4367

938. porphobilinogen 4 2 carboxyethyl 3 carboxymethylpyrrol 2 ylmethyltransferase hydrolysing
   H2O + 4 Porphobilinogen => 4 NH3 + Hydroxymethylbilane  (cytosol_0)
   Genes: fig|557855.3.peg.1208

939. hydroxycinnamoyl CoA anthocyanidin 3 5 diglucoside 5 O glucoside 6 O hydroxycinnamoyltransferase
   Caffeoyl CoA + Delphin <=> CoA + Delphinidin 3 glucoside 5 caffoyl glucoside  (cytosol_0)
   Genes: fig|557855.3.peg.3713

940. 10 methyl trans undec 2 enoyl ACP NAD oxidoreductase A specific
   NADH + H + 10 methyl trans undec 2 enoyl ACP => NAD + 10 methyl undecanoyl ACP  (cytosol_0)
   Genes: (fig|557855.3.peg.4324) or (fig|557855.3.peg.4454)

941. 6 methyl trans hept 2 enoyl ACP NAD oxidoreductase A specific
   NADH + H + 6 methyl trans hept 2 enoyl ACP => NAD + 6 methyl heptanoyl ACP  (cytosol_0)
   Genes: (fig|557855.3.peg.4324) or (fig|557855.3.peg.4454)

942. cellobiose glucohydrolase
   H2O + CELB => 2 beta D Glucose  (cytosol_0)
   Genes: (fig|557855.3.peg.2527) or (fig|557855.3.peg.609) or (fig|557855.3.peg.2712) or (fig|557855.3.peg.1776)

943. R05076
   L erythro 3 Methylmalyl CoA <=> H2O + Mesaconyl CoA  (cytosol_0)
   Genes: (fig|557855.3.peg.186) or (fig|557855.3.peg.3571) or (fig|557855.3.peg.1104) or (fig|557855.3.peg.58) or (fig|557855.3.peg.5019) or (fig|557855.3.peg.3390) or (fig|557855.3.peg.3667)

944. L threonine O 3 phosphate carboxy lyase
   H + L Threonine phosphate => CO2 + R 1 Aminopropan 2 yl phosphate  (cytosol_0)
   Genes: fig|557855.3.peg.266

945. 3alpha 7alpha 12alpha 24 tetrahydroxy 5beta cholestanoyl CoA NAD oxidoreductase
   NAD + 3alpha 7alpha 12alpha 24 Tetrahydroxy 5beta cholestanoyl CoA <=> NADH + H + 3alpha 7alpha 12alpha Trihydroxy 5beta 24 oxocholestanoyl CoA  (cytosol_0)
   Genes: (fig|557855.3.peg.1104) or (fig|557855.3.peg.3667) or (fig|557855.3.peg.2746)

946. S 3 Hydroxyhexadecanoyl CoA hydro lyase
   S 3 Hydroxyhexadecanoyl CoA <=> H2O + 2E Hexadecenoyl CoA  (cytosol_0)
   Genes: (fig|557855.3.peg.186) or (fig|557855.3.peg.3571) or (fig|557855.3.peg.1104) or (fig|557855.3.peg.58) or (fig|557855.3.peg.5019) or (fig|557855.3.peg.3390) or (fig|557855.3.peg.3667)

947. R04805
   NAD + 5beta Cholestane 3alpha 7alpha 26 triol <=> NADH + H + 3alpha 7alpha Dihydroxy 5beta cholestan 26 al  (cytosol_0)
   Genes: fig|557855.3.peg.2088

948. L Arabinonate hydro lyase
   L Arabinonate => H2O + 2 Dehydro 3 deoxy L pentonate  (cytosol_0)
   Genes: fig|557855.3.peg.2520

949. D xylose aldose ketose isomerase
   Xylose <=> D Lyxulose  (cytosol_0)
   Genes: (fig|557855.3.peg.1227) or (fig|557855.3.peg.2026)

950. D glucarate hydro lyase
   D Glucarate => H2O + 2 Dehydro 3 deoxy D glucarate  (cytosol_0)
   Genes: fig|557855.3.peg.1567

951. R06914
   H2O + NAD + 3 Methylsalicylaldehyde <=> NADH + 2 H + 3 Methylsalicylate  (cytosol_0)
   Genes: fig|557855.3.peg.2741

952. RNA transcription
   => RNA transcription  (cytosol_0)
   Genes: unknown gene and (fig|557855.3.peg.3738) and (fig|557855.3.peg.457) and unknown gene and (fig|557855.3.peg.5277) and unknown genes and (fig|557855.3.peg.2375) and unknown gene and (fig|557855.3.peg.3075) and (fig|557855.3.peg.3079) and (fig|557855.3.peg.4326)

953. S Tetrahydrocolumbamine oxigen oxidoreductase
   2 O2 + H + Isocorypalmine <=> 2 H2O2 + Columbamine  (cytosol_0)
   Genes: fig|557855.3.peg.2155

954. Decanoyl acyl carrier protein malonyl CoA C acyltransferasedecarboxylating oxoacyl and enoyl reducing
   NADH + 2 H + 2E Decenoyl acp => NAD + Decanoyl ACP  (cytosol_0)
   Genes: (fig|557855.3.peg.4324) or (fig|557855.3.peg.4454)

955. 2 3 Cyclic CMP 3 nucleotidohydrolase
   H2O + 2 3 Cyclic CMP => H + 3 CMP  (cytosol_0)
   Genes: fig|557855.3.peg.1705

956. ATP D tagatose 6 phosphate 1 phosphotransferase
   ATP + D Tagatose 6 phosphate <=> ADP + H + D Tagatose 1 6 biphosphate  (cytosol_0)
   Genes: fig|557855.3.peg.3594

957. ATP GDP phosphotransferase
   ATP + GDP <=> ADP + GTP  (cytosol_0)
   Genes: fig|557855.3.peg.1012

958. formamide hydro lyase cyanide forming
   Formamide <=> H2O + HCN  (cytosol_0)
   Genes: (fig|557855.3.peg.3957) or (fig|557855.3.peg.5327)

959. 2 Dehydro 3 deoxy D gluconate NAD 5 oxidoreductase
   NAD + 2 keto 3 deoxygluconate <=> NADH + H + 2 5 Diketo 3 deoxy D gluconate  (cytosol_0)
   Genes: fig|557855.3.peg.1579

960. 4 imidazolone 5 propanoate amidohydrolase
   H2O + H + 4 Imidazolone 5 propanoate => N Formimino L glutamate  (cytosol_0)
   Genes: (fig|557855.3.peg.4943) or (fig|557855.3.peg.4952)

961. Adenosine 5 monophosphate phosphohydrolase
   H2O + AMP => Phosphate + Adenosine  (cytosol_0)
   Genes: (fig|557855.3.peg.631) or (fig|557855.3.peg.170)

962. R08189
   H2O + 7Z 10Z 13Z 16Z 19Z Docosapentaenoyl CoA <=> CoA + 2 H + Docosapentaenoic acid  (cytosol_0)
   Genes: fig|557855.3.peg.3558

963. R05814
   2 H + Cobalt precorrin 8 <=> Cobyrinate  (cytosol_0)
   Genes: fig|557855.3.peg.391

964. superoxide superoxide oxidoreductase
   2 H + 2 O2 => O2 + H2O2  (cytosol_0)
   Genes: (fig|557855.3.peg.2281) or (fig|557855.3.peg.2079)

965. 5 6 dihydro 5 fluorouracil amidohydrolase
   H2O + 5 Fluorodihydrouracil <=> H + 2 Fluoro 3 ureidopropionic acid  (cytosol_0)
   Genes: (fig|557855.3.peg.4085) or (fig|557855.3.peg.4086) or (fig|557855.3.peg.2365) or (fig|557855.3.peg.2297) or (fig|557855.3.peg.319)

966. tetrahydropalmatine oxygen oxidoreductase
   2 O2 + H + Tetrahydropalmatine <=> 2 H2O2 + Palmatine  (cytosol_0)
   Genes: fig|557855.3.peg.2155

967. GTP 7 8 8 9 dihydrolase
   H2O + GTP => Formate + H + 7 8 Dihydroneopterin 3 triphosphate  (cytosol_0)
   Genes: fig|557855.3.peg.1958

968. thiol containing reductant hydroperoxide oxidoreductase
   2 RSH + ROOH <=> H2O + Alcohol + R S S R  (cytosol_0)
   Genes: fig|557855.3.peg.861

969. R05649
   H2O + NAD + 1 Hydroxy 2 naphthaldehyde <=> NADH + 2 H + 1 Hydroxy 2 naphthoate  (cytosol_0)
   Genes: fig|557855.3.peg.2741

970. ATP 4 amino 5 hydroxymethyl 2 methylpyrimidine 5 phosphotransferase
   ATP + Toxopyrimidine <=> ADP + H + 4 Amino 5 phosphomethyl 2 methylpyrimidine  (cytosol_0)
   Genes: fig|557855.3.peg.4601

971. ATP 4 amino 2 methyl 5 phosphomethylpyrimidine phosphotransferase
   ATP + H + 4 Amino 5 phosphomethyl 2 methylpyrimidine <=> ADP + 4 Amino 2 methyl 5 diphosphomethylpyrimidine  (cytosol_0)
   Genes: fig|557855.3.peg.4601

972. R04175
   2 Oxo 6 aminocaproate => H2O + H + delta1 Piperideine 2 carboxylate  (cytosol_0)
   Genes: unknown gene

973. Cytidine 5 monophosphate phosphohydrolase
   H2O + CMP => Phosphate + Cytidine  (cytosol_0)
   Genes: (fig|557855.3.peg.631) or (fig|557855.3.peg.170)

974. ITP cytidine 5 phosphotransferase
   ITP + Cytidine <=> CMP + H + IDP  (cytosol_0)
   Genes: fig|557855.3.peg.2680

975. ATP IDP phosphotransferase
   ATP + IDP <=> ADP + ITP  (cytosol_0)
   Genes: fig|557855.3.peg.1012

976. Cytidine aminohydrolase
   H2O + H + Cytidine => NH3 + Uridine  (cytosol_0)
   Genes: (fig|557855.3.peg.3283) or (fig|557855.3.peg.5335)

977. RXN0 6979c
   H2O + Ala Leu => L Alanine + L Leucine  (cytosol_0)
   Genes: ((fig|557855.3.peg.3379) or (fig|557855.3.peg.4396)) or (fig|557855.3.peg.2248) or (fig|557855.3.peg.1408) or (fig|557855.3.peg.56) or (fig|557855.3.peg.2656) or (fig|557855.3.peg.56)

978. 2 3 Cyclic UMP 3 nucleotidohydrolase
   H2O + 2 3 Cyclic UMP => H + 3 UMP  (cytosol_0)
   Genes: fig|557855.3.peg.1705

979. 3 5 Cyclic nucleotide 5 nucleotidohydrolase
   H2O + 3 5 Cyclic nucleotide <=> Nucleoside 5 phosphate  (cytosol_0)
   Genes: fig|557855.3.peg.3550

980. trans 3 Chloro 2 propene 1 ol NAD oxidoreductase
   NAD + trans 3 Chloro 2 propene 1 ol <=> NADH + H + 3 Chloroallyl aldehyde  (cytosol_0)
   Genes: fig|557855.3.peg.2088

981. R04336
   L 2 Amino 6 oxopimelate => H2O + H + tetrahydrodipicolinate  (cytosol_0)
   Genes: unknown gene

982. carbonate hydro lyase carbon dioxide forming
   H + H2CO3 <=> H2O + CO2  (cytosol_0)
   Genes: (fig|557855.3.peg.709) or (fig|557855.3.peg.705) or (fig|557855.3.peg.4606)

983. 3alpha 7alpha 24 trihydroxy 5beta cholestanoyl CoA NAD oxidoreductase
   NAD + 3alpha 7alpha 24 Trihydroxy 5beta cholestanoyl CoA <=> NADH + H + 3alpha 7alpha Dihydroxy 5beta 24 oxocholestanoyl CoA  (cytosol_0)
   Genes: (fig|557855.3.peg.1104) or (fig|557855.3.peg.3667) or (fig|557855.3.peg.2746)

984. R05421
   H2O + DNTP <=> H + PNP + DETP  (cytosol_0)
   Genes: fig|557855.3.peg.728

985. R05548
   H2O + Paraoxon <=> H + PNP + Diethylphosphoric acid  (cytosol_0)
   Genes: fig|557855.3.peg.728

986. 1D myo Inositol 3 phosphate phosphohydrolase
   H2O + Inositol 3 phosphate => Phosphate + L Inositol  (cytosol_0)
   Genes: fig|557855.3.peg.620

987. Secondary
   NAD + Secondary alcohol <=> NADH + H + Ketone  (cytosol_0)
   Genes: fig|557855.3.peg.2088

988. FACOAL170anteiso
   ATP + CoA + fa12 => PPi + AMP + fa12coa  (cytosol_0)
   Genes: (fig|557855.3.peg.1014) or (fig|557855.3.peg.3346) or (fig|557855.3.peg.4215) or (fig|557855.3.peg.4301) or (fig|557855.3.peg.419) or (fig|557855.3.peg.96) or (fig|557855.3.peg.3789) or (fig|557855.3.peg.5016) or (fig|557855.3.peg.1642)

989. cis 3 chloro 2 propene 1 ol NAD oxidoreductase
   NAD + cis 3 Chloro 2 propene 1 ol <=> NADH + H + cis 3 Chloroallyl aldehyde  (cytosol_0)
   Genes: fig|557855.3.peg.2088

990. P1 P4 bis5 adenosyl tetraphosphate nucleotidebisphosphohydrolase
   H2O + AppppA => 2 ADP  (cytosol_0)
   Genes: fig|557855.3.peg.1039

991. Butyryl acyl carrier protein malonyl CoA C acyltransferasedecarboxylating oxoacyl and enoyl reducing
   NADH + 2 H + But 2 enoyl acyl carrier protein => NAD + Butyryl ACP  (cytosol_0)
   Genes: (fig|557855.3.peg.4324) or (fig|557855.3.peg.4454)

992. biotin CoA ligase AMP forming
   PPi + Biotinyl 5 AMP => ATP + BIOT  (cytosol_0)
   Genes: fig|557855.3.peg.2361

993. D Glucarate hydro lyase
   D Glucarate => H2O + 5 Dehydro 4 deoxy D glucarate  (cytosol_0)
   Genes: fig|557855.3.peg.1567

994. Protein biosynthesis
   => Protein biosynthesis  (cytosol_0)
   Genes: (fig|557855.3.peg.3573) and (fig|557855.3.peg.4275) and (fig|557855.3.peg.4274) and (fig|557855.3.peg.864) and (fig|557855.3.peg.1725) and (fig|557855.3.peg.2881) and (fig|557855.3.peg.973) and (fig|557855.3.peg.848) and unknown gene and (fig|557855.3.peg.2443) and unknown gene and (fig|557855.3.peg.913) and (fig|557855.3.peg.4065) and ((fig|557855.3.peg.885) or (fig|557855.3.peg.97)) and unknown gene and (fig|557855.3.peg.2035) and (fig|557855.3.peg.3759) and (fig|557855.3.peg.859) and (fig|557855.3.peg.744) and (fig|557855.3.peg.2902) and (fig|557855.3.peg.2820) and (fig|557855.3.peg.4268) and (fig|557855.3.peg.4069) and unknown gene and (fig|557855.3.peg.159) and (fig|557855.3.peg.970) and (fig|557855.3.peg.4272) and (fig|557855.3.peg.4408) and (fig|557855.3.peg.1730) and (fig|557855.3.peg.1755) and (fig|557855.3.peg.2444) and (fig|557855.3.peg.458) and (fig|557855.3.peg.1756) and (fig|557855.3.peg.4700) and (fig|557855.3.peg.878) and (fig|557855.3.peg.4067) and (fig|557855.3.peg.4068) and (fig|557855.3.peg.2476) and (fig|557855.3.peg.1381) and (fig|557855.3.peg.4269) and (fig|557855.3.peg.1726) and unknown gene and (fig|557855.3.peg.810) and (fig|557855.3.peg.2883) and (fig|557855.3.peg.860) and (fig|557855.3.peg.862) and (fig|557855.3.peg.1694) and (fig|557855.3.peg.3760) and unknown gene and (fig|557855.3.peg.2445) and (fig|557855.3.peg.863) and (fig|557855.3.peg.849) and (fig|557855.3.peg.3206) and (fig|557855.3.peg.4273) and (fig|557855.3.peg.5186) and (fig|557855.3.peg.1075) and (fig|557855.3.peg.4156) and (fig|557855.3.peg.209) and (fig|557855.3.peg.2548) and (fig|557855.3.peg.4701) and unknown gene and (fig|557855.3.peg.343) and (fig|557855.3.peg.1727) and (fig|557855.3.peg.858) and (fig|557855.3.peg.3614) and (fig|557855.3.peg.809) and (fig|557855.3.peg.5276) and (fig|557855.3.peg.2880) and (fig|557855.3.peg.4699) and unknown gene and (fig|557855.3.peg.3539) and (fig|557855.3.peg.3629) and unknown gene and (fig|557855.3.peg.879) and (fig|557855.3.peg.3626) and (fig|557855.3.peg.5278) and (fig|557855.3.peg.2036)

995. cis 2 Methyl 5 isopropylhexa 2 5 dienal dehydrogenase
   H2O + NAD + cis 2 Methyl 5 isopropylhexa 2 5 dienal <=> NADH + 2 H + cis 2 Methyl 5 isopropylhexa 2 5 dienoic acid  (cytosol_0)
   Genes: fig|557855.3.peg.2741

996. 4 hydroxy 5 phenyltetrahydro 1 3 oxazin 2 one NAD oxidoreductase
   NAD + 4 Hydroxy 5 phenyltetrahydro 1 3 oxazin 2 one <=> NADH + H + 5 Phenyl 1 3 oxazinane 2 4 dione  (cytosol_0)
   Genes: fig|557855.3.peg.2088

997. ATP 2 dehydro 3 deoxy galactonokinase
   ATP + 2 Dehydro 3 deoxy D galactonate <=> ADP + H + 2 Dehydro 3 deoxy D galactonate 6 phosphate  (cytosol_0)
   Genes: fig|557855.3.peg.5109

998. Acetoin racemase
   ACTN <=> S Acetoin  (cytosol_0)
   Genes: fig|557855.3.peg.3839

999. R08186
   H2O + Icosenoyl CoA <=> CoA + 2 H + Icosenoic acid  (cytosol_0)
   Genes: fig|557855.3.peg.3558

1000. hydrogen peroxide hydrogen peroxide oxidoreductase
   2 H2O2 => 2 H2O + O2  (cytosol_0)
   Genes: ((fig|557855.3.peg.145) or (fig|557855.3.peg.528) or (fig|557855.3.peg.4451)) or ((fig|557855.3.peg.145) or (fig|557855.3.peg.528) or (fig|557855.3.peg.4451))

1001. Sedoheptulose 1 7 bisphosphate 1 phosphohydrolase
   H2O + Sedoheptulose 1 7 bisphosphate => Phosphate + Sedoheptulose7 phosphate  (cytosol_0)
   Genes: fig|557855.3.peg.808

1002. D glycero beta D manno heptose 7 phosphate aldose ketose isomerase
   Sedoheptulose7 phosphate => D Glycero D manno heptose7 phosphate  (cytosol_0)
   Genes: unknown gene

1003. ATP D glycero beta D manno heptose 7 phosphate 1 phosphotransferase
   ATP + D Glycero D manno heptose7 phosphate => ADP + H + D Glycero D manno heptose1 7 bisphosphate  (cytosol_0)
   Genes: unknown gene

1004. D glycero beta D manno heptose 1 7 bisphosphate 7 phosphohydrolase
   H2O + D Glycero D manno heptose1 7 bisphosphate => Phosphate + D Glycero D manno heptose1 phosphate  (cytosol_0)
   Genes: (fig|557855.3.peg.1275) or (fig|557855.3.peg.808)

1005. ATP D glycero beta D manno heptose 1 phosphate adenylyltransferase
   ATP + D Glycero D manno heptose1 phosphate => PPi + ADP D glycero D manno heptose  (cytosol_0)
   Genes: unknown gene

1006. Imidazole acetaldehyde NAD oxidoreductase
   H2O + NAD + Imidazole acetaldehyde => NADH + 2 H + 4 Imidazoleacetate  (cytosol_0)
   Genes: (fig|557855.3.peg.2299) or (fig|557855.3.peg.2615) or (fig|557855.3.peg.2750) or (fig|557855.3.peg.3403)

1007. R04634
   H2O + GM2 <=> Neu5Ac + GA2  (cytosol_0)
   Genes: (fig|557855.3.peg.2527) or (fig|557855.3.peg.609) or (fig|557855.3.peg.2712) or (fig|557855.3.peg.1776)

1008. Acylneuraminyl hydrolase
   Neu5Ac + Cerebroside <=> H2O + GM4  (cytosol_0)
   Genes: (fig|557855.3.peg.2527) or (fig|557855.3.peg.609) or (fig|557855.3.peg.2712) or (fig|557855.3.peg.1776)

1009. R03491
   Neu5Ac + LacCer <=> H2O + GM3  (cytosol_0)
   Genes: (fig|557855.3.peg.2527) or (fig|557855.3.peg.609) or (fig|557855.3.peg.2712) or (fig|557855.3.peg.1776)

1010. CMP N acetylneuraminate alpha N acetylneuraminyl 2 3 beta D galactoside alpha 2 8 N acetylneuraminyltransferase
   CMP N acetylneuraminate + GM3 <=> CMP + H + GD3  (cytosol_0)
   Genes: fig|557855.3.peg.486

1011. R05117
   H2O + GT1b <=> Neu5Ac + GD1b  (cytosol_0)
   Genes: (fig|557855.3.peg.2527) or (fig|557855.3.peg.609) or (fig|557855.3.peg.2712) or (fig|557855.3.peg.1776)

1012. R04650
   Neu5Ac + GM1 <=> H2O + GD1a  (cytosol_0)
   Genes: (fig|557855.3.peg.2527) or (fig|557855.3.peg.609) or (fig|557855.3.peg.2712) or (fig|557855.3.peg.1776)

1013. R04661
   CMP N acetylneuraminate + GD1a <=> CMP + H + GT1b  (cytosol_0)
   Genes: fig|557855.3.peg.486

1014. R04649
   CMP N acetylneuraminate + GM1 <=> CMP + H + GD1b  (cytosol_0)
   Genes: fig|557855.3.peg.486

1015. S Tetrahydroberberine oxigen oxidoreductase
   2 O2 + H + S Canadine <=> 2 H2O2 + Berberine  (cytosol_0)
   Genes: fig|557855.3.peg.2155

1016. Glutaryl CoA acceptor 2 3 oxidoreductase decarboxylating
   FAD + H + Glutaryl CoA <=> CO2 + Crotonyl CoA + FADH2  (cytosol_0)
   Genes: fig|557855.3.peg.5040

1017. Butanoyl CoA acceptor 2 3 oxidoreductase
   NADH + H + Crotonyl CoA => NAD + Butyryl CoA  (cytosol_0)
   Genes: (fig|557855.3.peg.2568) or (fig|557855.3.peg.52)

1018. Butanoyl CoA oxygen 2 oxidoreductase
   Crotonyl CoA + FADH2 => FAD + H + Butyryl CoA  (cytosol_0)
   Genes: fig|557855.3.peg.710

1019. S 3 Hydroxybutanoyl CoA hydro lyase
   S 3 Hydroxybutyryl CoA <=> H2O + Crotonyl CoA  (cytosol_0)
   Genes: (fig|557855.3.peg.186) or (fig|557855.3.peg.3571) or (fig|557855.3.peg.1104) or (fig|557855.3.peg.58) or (fig|557855.3.peg.5019) or (fig|557855.3.peg.3390) or (fig|557855.3.peg.3667)

1020. alcophosphamide NAD oxidoreductase
   NADH + H + Aldophosphamide <=> NAD + Alcophosphamide  (cytosol_0)
   Genes: fig|557855.3.peg.2088

1021. beta alanyl CoA ammonia lyase acryloyl CoA forming
   beta Alanyl CoA <=> NH3 + Acrylyl CoA  (cytosol_0)
   Genes: fig|557855.3.peg.1204

1022. 3 Hydroxypropionyl CoA hydro lyase
   3 Hydroxypropanoyl CoA <=> H2O + Acrylyl CoA  (cytosol_0)
   Genes: (fig|557855.3.peg.186) or (fig|557855.3.peg.3571) or (fig|557855.3.peg.1104) or (fig|557855.3.peg.58) or (fig|557855.3.peg.5019) or (fig|557855.3.peg.3390) or (fig|557855.3.peg.3667)

1023. 3 Isopropylmalate NAD oxidoreductase
   NAD + 3 Isopropylmalate <=> NADH + H + 2 isopropyl 3 oxosuccinate  (cytosol_0)
   Genes: (fig|557855.3.peg.2740) or (fig|557855.3.peg.2740)

1024. R01652
   H + 2 isopropyl 3 oxosuccinate => CO2 + 4MOP  (cytosol_0)
   Genes: fig|557855.3.peg.2740

1025. isohexadecanoyl Diacylglycerol kinase
   ATP + 1 2 Diisohexadecanoyl sn glycerol <=> ADP + 1 2 diisohexadecanoyl sn glycerol 3 phosphate  (cytosol_0)
   Genes: fig|557855.3.peg.4521

1026. L valine carboxy lyase 2 methylpropanamine forming
   H + L Valine <=> CO2 + Isobutylamine  (cytosol_0)
   Genes: fig|557855.3.peg.4323

1027. nitrite NADP oxidoreductase
   H2O + NADP + Nitrite <=> NADPH + H + Nitrate  (cytosol_0)
   Genes: fig|557855.3.peg.3481

1028. R08184
   H2O + Behenoyl CoA <=> CoA + H + Docosanoate  (cytosol_0)
   Genes: fig|557855.3.peg.3558

1029. ATP R mevalonate 5 phosphotransferase
   ATP + Mevalonic acid <=> ADP + H + 5 phosphomevalonate  (cytosol_0)
   Genes: (fig|557855.3.peg.2717) or (fig|557855.3.peg.3388)

1030. 2 naphthylmethanol NAD oxidoreductase
   NAD + 2 Naphthylmethanol <=> NADH + H + 2 Naphthaldehyde  (cytosol_0)
   Genes: fig|557855.3.peg.2088

1031. R06928
   H2O + NAD + 2 Naphthaldehyde <=> NADH + 2 H + 2 Naphthoic acid  (cytosol_0)
   Genes: fig|557855.3.peg.2741

1032. R07765
   NADH + H + 2E Octadecenoyl acp <=> NAD + Stearoyl acyl carrier protein  (cytosol_0)
   Genes: (fig|557855.3.peg.4324) or (fig|557855.3.peg.4454)

1033. Sepiapterin aminohydrolase
   H2O + H + Sepiapterin <=> NH3 + Xanthopterin B2  (cytosol_0)
   Genes: fig|557855.3.peg.2125

1034. primary
   NAD + 1 Alcohol <=> NADH + H + RCHO  (cytosol_0)
   Genes: fig|557855.3.peg.2088

1035. myo inositol hexakisphosphate 4 phosphohydrolase
   H2O + Phytate <=> Phosphate + H + Inositol 1 2 3 5 6 pentakisphosphate  (cytosol_0)
   Genes: (fig|557855.3.peg.3372) or (fig|557855.3.peg.3618)

1036. FMNH2 dependent monooxygenase butanesulfonate
   O2 + FMNH2 + butanesulfonate => H2O + FMN + H + Sulfite + Butanal  (cytosol_0)
   Genes: (fig|557855.3.peg.2002) or (fig|557855.3.peg.1241)

1037. fatty acid CoA ligase hexadecenoate peroxisomal
   ATP + CoA + hexadecenoate => PPi + AMP + Hexadecenoyl CoA  (cytosol_0)
   Genes: (fig|557855.3.peg.1014) or (fig|557855.3.peg.3346) or (fig|557855.3.peg.4215) or (fig|557855.3.peg.4301) or (fig|557855.3.peg.419) or (fig|557855.3.peg.96) or (fig|557855.3.peg.3789) or (fig|557855.3.peg.5016) or (fig|557855.3.peg.1642)

1038. UDPglucosamine 4 epimerase
   UDP glucosamine <=> UDP galactosamine  (cytosol_0)
   Genes: fig|557855.3.peg.1741

1039. 2 3 Dihydroxy 3 methylpentanoate hydro lyase
   2 3 Dihydroxy 3 methylvalerate => H2O + 3MOP  (cytosol_0)
   Genes: (fig|557855.3.peg.2090) or (fig|557855.3.peg.4127)

1040. 1D myo Inositol 4 phosphate phosphohydrolase
   H2O + Inositol 4 phosphate => Phosphate + L Inositol  (cytosol_0)
   Genes: fig|557855.3.peg.620

1041. D Altronate NAD 3 oxidoreductase
   NAD + D Altronate <=> NADH + H + D Tagaturonate  (cytosol_0)
   Genes: fig|557855.3.peg.3956

1042. 3 Isopropylbut 3 enoyl CoA thioesterase
   H2O + 3 Isopropylbut 3 enoyl CoA <=> CoA + 2 H + 3 Isopropylbut 3 enoic acid  (cytosol_0)
   Genes: fig|557855.3.peg.3558

1043. ADP ribose ribophosphohydrolase
   H2O + ADPribose => AMP + 2 H + ribose 5 phosphate  (cytosol_0)
   Genes: fig|557855.3.peg.3308

1044. S 3 hydroxyacyl CoA NAD oxidoreductase
   NAD + 4 H + 3S 3 Hydroxyadipyl CoA <=> NADH + 3 Oxoadipyl CoA  (cytosol_0)
   Genes: (((fig|557855.3.peg.1104) or (fig|557855.3.peg.3667) or (fig|557855.3.peg.2746)) and (fig|557855.3.peg.1442)) or ((fig|557855.3.peg.1104) or (fig|557855.3.peg.3667) or (fig|557855.3.peg.2746))

1045. Octanoyl acyl carrier protein malonyl CoA C acyltransferasedecarboxylating oxoacyl and enoyl reducing
   NADH + H + 2E Octenoyl acp => NAD + Octanoyl ACP  (cytosol_0)
   Genes: (fig|557855.3.peg.4324) or (fig|557855.3.peg.4454)

1046. R04917
   H2O + NADP + 5 2 Formylethyl 4 6 dihydroxypicolinate <=> NADPH + 2 H + 5 2 Carboxyethyl 4 6 dihydroxypicolinate  (cytosol_0)
   Genes: fig|557855.3.peg.2741

1047. R04916
   H2O + NAD + 5 2 Formylethyl 4 6 dihydroxypicolinate <=> NADH + 2 H + 5 2 Carboxyethyl 4 6 dihydroxypicolinate  (cytosol_0)
   Genes: fig|557855.3.peg.2741

1048. benzene 1 4 dicarboxylate NADH oxygen oxidoreductase 1 2 hydroxylating
   NADH + O2 + H + Terephthalate <=> NAD + Terephthalate 1 2 cis dihydrodiol  (cytosol_0)
   Genes: fig|557855.3.peg.187

1049. cholesterol ester acylhydrolase
   H2O + Cholesterol ester <=> Carboxylic acid + H + Cholesterol  (cytosol_0)
   Genes: fig|557855.3.peg.5114

1050. Steryl ester acylhydrolase
   H2O + Steryl ester <=> Carboxylic acid + H + Sterol  (cytosol_0)
   Genes: fig|557855.3.peg.5114

1051. Acyl CoA hydrolase
   H2O + Acyl CoA <=> CoA + Carboxylic acid + 2 H  (cytosol_0)
   Genes: fig|557855.3.peg.154